MapMan bin: RNA processing > pre-RNA splicing > spliceosome-associated non-snRNP MOS4-associated complex (MAC) > associated components > component CRN/MAC10
Species: Lotus japonicus
Database: MapMan bin assignment (MapMan store resource 543)
Identifier: 16.1.3.2.6
Parent bin: RNA processing > pre-RNA splicing > spliceosome-associated non-snRNP MOS4-associated complex (MAC) > associated components

Genes assigned to this bin (2):
- lotjagi1g1v0723300
- lotjagi1g1v0041400
